L-histidine biosynthesis in Bacillus swezeyi

Class: Amino-acid biosynthesis. Proteins placed by automatic annotation (unreviewed entries).

Sub-pathway: L-histidine from 5-phospho-alpha-D-ribose 1-diphosphate
Step 1 of 9: ATP phosphoribosyltransferase (EC 2.4.2.17). Genes: hisG (BW143_20530, A0A1R1RY87)
  1-(5-phospho-beta-D-ribosyl)-ATP + diphosphate = 5-phospho-alpha-D-ribose 1-diphosphate + ATP [RHEA:18473]
Step 3 of 9: phosphoribosyl-AMP cyclohydrolase (EC 3.5.4.19); phosphoribosyl-ATP diphosphatase (EC 3.6.1.31). Genes: hisI (BW143_20560, A0A1R1Q8W6)
  1-(5-phospho-beta-D-ribosyl)-5'-AMP + H2O = 1-(5-phospho-beta-D-ribosyl)-5-[(5-phospho-beta-D-ribosylamino)methylideneamino]imidazole-4-carboxamide [RHEA:20049]
  1-(5-phospho-beta-D-ribosyl)-ATP + H2O = 1-(5-phospho-beta-D-ribosyl)-5'-AMP + diphosphate + H(+) [RHEA:22828]
Step 4 of 9: 1-(5-phosphoribosyl)-5-[(5-phosphoribosylamino)methylideneamino]imidazole-4-carboxamide isomerase (EC 5.3.1.16). Genes: hisA (BW143_20550, A0A1R1RYE4)
  1-(5-phospho-beta-D-ribosyl)-5-[(5-phospho-beta-D-ribosylamino)methylideneamino]imidazole-4-carboxamide = 5-[(5-phospho-1-deoxy-D-ribulos-1-ylimino)methylamino]-1-(5-phospho-beta-D-ribosyl)imidazole-4-carboxamide [RHEA:15469]
Step 5 of 9: imidazole glycerol-phosphate synthase (EC 4.3.2.10). Genes: hisF (BW143_20555, A0A1R1RYB5)
  5-[(5-phospho-1-deoxy-D-ribulos-1-ylimino)methylamino]-1-(5-phospho-beta-D-ribosyl)imidazole-4-carboxamide + L-glutamine = D-erythro-1-(imidazol-4-yl)glycerol 3-phosphate + 5-amino-1-(5-phospho-beta-D-ribosyl)imidazole-4-carboxamide + L-glutamate + H(+) [RHEA:24793]
Step 5 of 9: imidazole glycerol-phosphate synthase (EC 4.3.2.10); glutaminase (EC 3.5.1.2). Genes: hisH (BW143_20545, A0A1R1Q9B9)
  5-[(5-phospho-1-deoxy-D-ribulos-1-ylimino)methylamino]-1-(5-phospho-beta-D-ribosyl)imidazole-4-carboxamide + L-glutamine = D-erythro-1-(imidazol-4-yl)glycerol 3-phosphate + 5-amino-1-(5-phospho-beta-D-ribosyl)imidazole-4-carboxamide + L-glutamate + H(+) [RHEA:24793]
  L-glutamine + H2O = L-glutamate + NH4(+) [RHEA:15889]
Step 6 of 9: imidazoleglycerol-phosphate dehydratase (EC 4.2.1.19). Genes: hisB (BW143_20540, A0A1R1RYA2)
  D-erythro-1-(imidazol-4-yl)glycerol 3-phosphate = 3-(imidazol-4-yl)-2-oxopropyl phosphate + H2O [RHEA:11040]
Step 7 of 9: histidinol-phosphate transaminase (EC 2.6.1.9). Genes: hisC (BW143_15155, A0A1R1QG71)
  L-histidinol phosphate + 2-oxoglutarate = 3-(imidazol-4-yl)-2-oxopropyl phosphate + L-glutamate [RHEA:23744]
Step 8 of 9: histidinol-phosphatase (EC 3.1.3.15). Genes: BW143_14590 (A0A1R1QHB8)
  L-histidinol phosphate + H2O = L-histidinol + phosphate [RHEA:14465]
Step 9 of 9: histidinol dehydrogenase (EC 1.1.1.23). Genes: hisD (BW143_20535, A0A1R1Q992)
  L-histidinol + 2 NAD(+) + H2O = L-histidine + 2 NADH + 3 H(+) [RHEA:20641]

Not placed at a step:
Other members. Genes: hisZ (BW143_20525, A0A1R1Q9E2)
